RNA processing > pre-mRNA splicing > spliceosome-associated non-snRNP MOS4-associated complex (MAC) > associated components > component SKIP/MAC6
Salvia bowleyana, MapMan bin assignment (PLAZA 5.0)

Identifier: 16.2.5.2.2
Parent bin: RNA processing > pre-mRNA splicing > spliceosome-associated non-snRNP MOS4-associated complex (MAC) > associated components

Genes assigned to this bin (1):
- SalBow6G1785
